Protoheme biosynthesis in Cellulophaga algicola DSM 14237

Class: Porphyrin-containing compound metabolism. Proteins placed by automatic annotation (unreviewed entries).

Sub-pathway: protoheme from protoporphyrin-IX
Step 1 of 1: protoporphyrin ferrochelatase (EC 4.98.1.1); coproporphyrin ferrochelatase (EC 4.99.1.9). Genes: hemH (Celal_1656, E6XBW3)
  heme b + 2 H(+) = protoporphyrin IX + Fe(2+) [RHEA:22584]
  Fe-coproporphyrin III + 2 H(+) = coproporphyrin III + Fe(2+) [RHEA:49572]
